# Taurine and hypotaurine metabolism - Flavobacterium sediminis
KEGG pathway fse00430
Organism: Flavobacterium sediminis (Prokaryotes > Bacteria > Bacteroidota > Flavobacterium)
Derived from the reference map by orthology, which does not show that the pathway is active here.
Only part of this genome's gene assignments is listed here.
Class: Metabolism > Metabolism of other amino acids

Reactions:
- L-Alanine <=> Pyruvate. L-Alanine + NAD+ + H2O <=> Pyruvate + Ammonia + NADH + H+ (R00396, EC 1.4.1.1). Catalysed by alanine dehydrogenase: DI487_15135.
